RNA biosynthesis > RNA polymerase II-dependent transcription > transcription initiation > TFIIe basal transcription factor heterodimer
Panicum hallii, MapMan bin assignment (PLAZA 5.0)

Identifier: 15.3.3.3
Parent bin: RNA biosynthesis > RNA polymerase II-dependent transcription > transcription initiation
Child terms with annotated genes: RNA biosynthesis > RNA polymerase II-dependent transcription > transcription initiation > TFIIe basal transcription factor heterodimer > subunit alpha (3); RNA biosynthesis > RNA polymerase II-dependent transcription > transcription initiation > TFIIe basal transcription factor heterodimer > subunit beta (3)

RNA biosynthesis > RNA polymerase II-dependent transcription > transcription initiation > TFIIe basal transcription factor heterodimer > subunit alpha (3):
- Pahal.8G026800
- Pahal.8G026850
- Pahal.9G292600

RNA biosynthesis > RNA polymerase II-dependent transcription > transcription initiation > TFIIe basal transcription factor heterodimer > subunit beta (3):
- Pahal.4G285400
- Pahal.9G295800
- Pahal.9G584900
